Carnitine biosynthesis in Myotis davidii

Class: Amine and polyamine biosynthesis. Proteins placed by automatic annotation (unreviewed entries).

Member: gamma-butyrobetaine dioxygenase (EC 1.14.11.1). Genes: MDA_GLEAN10023829 (L5MGR4)
  4-(trimethylamino)butanoate + 2-oxoglutarate + O2 = carnitine + succinate + CO2 [RHEA:24028]
